A KEGG organism pathway
Organism: Mucilaginibacter ginsenosidivorans (Prokaryotes > Bacteria > Bacteroidota > Mucilaginibacter)
Genes are placed on KEGG's reference pathway by orthology. The organism may not use every step.

Interactions and regulation (reference wiring, genes placed by orthology)
Key: -> activation, -| inhibition, => induced expression, =| repressed expression, --- binding, -+- dissociation, ..> indirect effect, -/- lost interaction, ... state change.
FRZ54_15020 [iscS]/FRZ54_20665 [iscS] -> FRZ54_09430 [TST]
FRZ54_15020 [iscS]/FRZ54_20665 [iscS] -> FRZ54_18110 [moeZR]

Genes
mnmA (FRZ54_18275): tRNA 2-thiouridine(34) synthase MnmA [K00566; EC 2.8.1.13]
FRZ54_09430: sulfurtransferase [K01011; EC 2.8.1.1, 2.8.1.2]
FRZ54_18105: molybdenum cofactor biosynthesis protein MoaE [K03635; EC 2.8.1.12]
moaC (FRZ54_18120): cyclic pyranopterin monophosphate synthase MoaC [K03637; EC 4.6.1.17]
moaA (FRZ54_18130): GTP 3',8-cyclase MoaA [K03639; EC 4.1.99.22]
FRZ54_15020: IscS subfamily cysteine desulfurase [K04487; EC 2.8.1.7]
FRZ54_20665: cysteine desulfurase [K04487; EC 2.8.1.7]
FRZ54_18110: thiamine biosynthesis protein [K21147; EC 2.7.7.80, 2.7.7.-, 2.8.1.11, 2.8.1.-]

Name of this pathway: Sulfur relay system - Mucilaginibacter ginsenosidivorans
KEGG pathway mgin04122
Class: Genetic Information Processing > Folding, sorting and degradation
